Phosphatidylglycerol biosynthesis in Tenuibacillus multivorans

Class: Phospholipid metabolism. Proteins placed by automatic annotation (unreviewed entries).

Sub-pathway: phosphatidylglycerol from CDP-diacylglycerol
Step 1 of 2: CDP-diacylglycerol--glycerol-3-phosphate 1-phosphatidyltransferase (EC 2.7.8.5). Genes: SAMN05216498_1101 (A0A1G9XT94)
  a CDP-1,2-diacyl-sn-glycerol + sn-glycerol 3-phosphate = a 1,2-diacyl-sn-glycero-3-phospho-(1'-sn-glycero-3'-phosphate) + CMP + H(+) [RHEA:12593]
